MapMan bin: RNA biosynthesis > organelle machinery > RNA polymerase activities > plastid-encoded RNA polymerase (PEP) complex > essential co-factor components > component PAP11/MURE
Species: Quercus lobata
Database: MapMan bin assignment (PLAZA 5.0)
Identifier: 15.6.1.2.2.11
Parent bin: RNA biosynthesis > organelle machinery > RNA polymerase activities > plastid-encoded RNA polymerase (PEP) complex > essential co-factor components

Genes assigned to this bin (1):
- QL12p032791
